Pathway: Selenocompound metabolism - Lacunisphaera limnophila
KEGG pathway obg00450
Organism: Lacunisphaera limnophila (Prokaryotes > Bacteria > Verrucomicrobiota > Lacunisphaera)
Derived from the reference map by orthology, which does not show that the pathway is active here.
Class: Metabolism > Metabolism of other amino acids

## Reactions
- L-Selenocysteine => L-Alanine + Hydrogen selenide. L-Selenocysteine + Reduced acceptor <=> Hydrogen selenide + L-Alanine + Acceptor (R03599, EC 4.4.1.16). Catalysed by cysteine desulfurase / selenocysteine lyase: csd (Verru16b_01700).
- Selenate => Adenylyl selenate. ATP + Selenate <=> Diphosphate + Adenylyl selenate (R04929, EC 2.7.7.4). Catalysed by sulfate adenylyltransferase subunit 1: cysNC (Verru16b_01222); sulfate adenylyltransferase subunit 2: cysD (Verru16b_01223).
- L-Selenocysteine => L-Selenocystathionine. O-Phosphorylhomoserine + L-Selenocysteine <=> L-Selenocystathionine + Orthophosphate (R04944, EC 2.5.1.48). Catalysed by cystathionine gamma-synthase: metB (Verru16b_01465).
- L-Selenocystathionine => Selenohomocysteine. L-Selenocystathionine + H2O <=> Selenohomocysteine + Ammonia + Pyruvate (R04941, EC 4.4.1.13). Catalysed by cysteine-S-conjugate beta-lyase: patB (Verru16b_01505).
- Selenohomocysteine => L-Selenomethionine. Selenohomocysteine + 5-Methyltetrahydropteroyltri-L-glutamate <=> L-Selenomethionine + Tetrahydropteroyltri-L-glutamate (R09365, EC 2.1.1.13). Catalysed by 5-methyltetrahydrofolate--homocysteine methyltransferase: metH_1 (Verru16b_00160), yitJ (Verru16b_00629).
- L-Selenomethionine => Selenomethionyl-tRNA(Met). ATP + L-Selenomethionine + tRNA(Met) <=> AMP + Diphosphate + Selenomethionyl-tRNA(Met) (R04773, EC 6.1.1.10). Catalysed by methionyl-tRNA synthetase: metG (Verru16b_02460).
- L-Selenocysteine => L-Selenocystathionine. O-Succinyl-L-homoserine + L-Selenocysteine <=> L-Selenocystathionine + Succinate (R04946, EC 2.5.1.48). Catalysed by cystathionine gamma-synthase: metB.
- Selenite => Hydrogen selenide. Hydrogen selenide + 3 NADP+ + 3 H2O <=> Selenite + 3 NADPH + 5 H+ (R03596, EC 1.8.1.9). Catalysed by thioredoxin reductase (NADPH): trxB (Verru16b_01764).
- Methylselenic acid => Methaneselenol. 2 NADPH + 2 H+ + Methylselenic acid <=> 2 NADP+ + 2 H2O + Methaneselenol (R09372, EC 1.8.1.9). Catalysed by thioredoxin reductase (NADPH): trxB.
